Xylose degradation

Organism: Galdieria sulphuraria
Source: Plant Reactome R-GSU-1119451

Inferred computationally, by protein orthology, from the curated rice pathway; names of forms and residue numbers follow that pathway's proteins.

Parent pathway: Carbohydrate metabolism

Steps:

Step 1: Xylulokinase
Equation: ATP + D-xylulose → ADP + D-xylulose 5-phosphate + H+
Takes place in: cytosol
Catalyst: Gasu_46540, D-xylulokinase activity (EC 2.7.1.17)

Participating genes (1): Gasu_46540